MapMan bin: Nucleotide metabolism > deoxynucleotides > biosynthesis > ribonucleoside-diphosphate reductase heterodimer > large subunit
Species: Oryza sativa Kitaake
Database: MapMan bin assignment (PLAZA 5.0)
Identifier: 6.3.1.1.1
Parent bin: Nucleotide metabolism > deoxynucleotides > biosynthesis > ribonucleoside-diphosphate reductase heterodimer

Genes assigned to this bin (2):
- OsKitaake02g373400
- OsKitaake06g049100
